MapMan bin: Lipid metabolism > phytosterol biosynthesis > phytosterol esterification > acyl-CoA:cholesterol acyltransferase
Species: Eragrostis curvula
Database: MapMan bin assignment (PLAZA 5.0)
Identifier: 5.5.4.2
Parent bin: Lipid metabolism > phytosterol biosynthesis > phytosterol esterification

Genes assigned to this bin (14):
EJB05_17667, EJB05_21775, EJB05_21776, EJB05_32389, EJB05_37597, EJB05_40346, EJB05_40347, EJB05_40352, EJB05_40353, EJB05_40362, EJB05_40368, EJB05_40371, EJB05_40372, EJB05_50262
